Organism: Streptomyces glaucescens. Proteins placed by automatic annotation (unreviewed entries).

Sub-pathway: D-alanine from L-alanine
Step 1 of 1: alanine racemase (EC 5.1.1.1). Genes: alr (SGLAU_20345, A0A089X7X8)
  L-alanine = D-alanine [RHEA:20249]

Pathway: D-alanine biosynthesis (amino-acid biosynthesis) in Streptomyces glaucescens.
